Organism: Roseibium marinum. Proteins placed by automatic annotation (unreviewed entries).

Sub-pathway: 2-hydroxy-3-oxobutyl phosphate from D-ribulose 5-phosphate
Step 1 of 1: 3,4-dihydroxy-2-butanone-4-phosphate synthase (EC 4.1.99.12). Genes: ribB (CLV41_1011286, A0A2S3V4G4)
  D-ribulose 5-phosphate = (2S)-2-hydroxy-3-oxobutyl phosphate + formate + H(+) [RHEA:18457]

Sub-pathway: 5-amino-6-(D-ribitylamino)uracil from GTP
Step 2 of 4: diaminohydroxyphosphoribosylaminopyrimidine deaminase (EC 3.5.4.26); 5-amino-6-(5-phosphoribosylamino)uracil reductase (EC 1.1.1.193). Genes: CLV41_111200 (A0A2S3UMK2)
  2,5-diamino-6-hydroxy-4-(5-phosphoribosylamino)-pyrimidine + H2O + H(+) = 5-amino-6-(5-phospho-D-ribosylamino)uracil + NH4(+) [RHEA:21868]
  5-amino-6-(5-phospho-D-ribitylamino)uracil + NADP(+) = 5-amino-6-(5-phospho-D-ribosylamino)uracil + NADPH + H(+) [RHEA:17845]

Sub-pathway: riboflavin from 2-hydroxy-3-oxobutyl phosphate and 5-amino-6-(D-ribitylamino)uracil
Step 1 of 2: 6,7-dimethyl-8-ribityllumazine synthase (EC 2.5.1.78). Genes: ribH (CLV41_11555, A0A2S3UKN3), ribH (CLV41_111198, A0A2S3UMM1)
  (2S)-2-hydroxy-3-oxobutyl phosphate + 5-amino-6-(D-ribitylamino)uracil = 6,7-dimethyl-8-(1-D-ribityl)lumazine + phosphate + 2 H2O + H(+) [RHEA:26152]

Pathway: riboflavin biosynthesis (cofactor biosynthesis) in Roseibium marinum.
